Organism: Zea mays
Source: MapMan bin assignment (MapMan store resource 537)

Genes assigned to this bin (1):
- LOC103635288 (programmed cell death protein 5)

MapMan bin: Multi-process regulation > Programmed Cell Death (PCD) system > regulatory protein (PDCD5)
Identifier: 27.2.6
Parent bin: Multi-process regulation > Programmed Cell Death (PCD) system
